AGORA2 Alcaligenes faecalis subsp faecalis NBRC 13111: Ubiquinone and other terpenoid-quinone biosynthesis
Organism: Alcaligenes faecalis subsp faecalis NBRC 13111
16 reactions and 14 genes.

- 2-Octaprenyl-3-methyl-6-methoxy-1,4-benzoquinone + NADPH + O2 → H2O + NADP+ + 2-Octaprenyl-3-methyl-5-hydroxy-6-methoxy-1,4-benzoquinone in the cytosol. oxidoreductase (EC 1.14.13.-), encoded by g.239717.CDS.1523 or g.239717.CDS.3307. MetaNetX MNXR60025.
- S-Adenosyl-L-methionine + 2-Octaprenyl-3-methyl-5-hydroxy-6-methoxy-1,4-benzoquinone ⇌ S-Adenosyl-L-homocysteine + Ubiquinone-8 in the cytosol. 3-demethylubiquinone-9 3-o-methyltransferase (EC 2.1.1.64), no gene assigned. MetaNetX MNXR85363.
- 2-Demethylmenaquinone 8 + S-Adenosyl-L-methionine ⇌ S-Adenosyl-L-homocysteine + H+ + Menaquinone 8 in the cytosol. S-adenosylmethione:2-demthylmenaquinone methyltransferase (menaquinone 8), encoded by g.239717.CDS.2322. MetaNetX MNXR68360.
- S-Adenosyl-L-methionine + Demethylphylloquinone ⇌ S-Adenosyl-L-homocysteine + H+ + phylloquinone in the cytosol. 2-heptaprenyl-1,4-naphthoquinone methyltransferase (EC 2.1.1.163) (EC 2.1.1.-), encoded by g.239717.CDS.2322. MetaNetX MNXR74897.
- chorismate → 4-hydroxybenzoate + Pyruvate in the cytosol. Chorismate pyruvate lyase (EC 4.1.3.40), encoded by g.239717.CDS.474. MetaNetX MNXR1161.
- 4-hydroxybenzoate + all-trans-Octaprenyl diphosphate → 3-Octaprenyl-4-hydroxybenzoate + Diphosphate in the cytosol. Hydroxybenzoate octaprenyltransferase (EC 2.5.1.39), encoded by g.239717.CDS.2291. MetaNetX MNXR55621.
- 3-Octaprenyl-4-hydroxybenzoate + H+ → 2-Octaprenylphenol + CO2 in the cytosol. Octaprenyl-hydroxybenzoate decarboxylase (EC 4.1.1.-), encoded by g.239717.CDS.1672 or g.239717.CDS.2128. MetaNetX MNXR3978.
- 2-Octaprenylphenol + H+ + NADPH + O2 → 2-Octaprenyl-6-hydroxyphenol + H2O + NADP+ in the cytosol. R04987 (EC 1.14.13.-), encoded by g.239717.CDS.3476 or g.239717.CDS.2613 or g.239717.CDS.547. MetaNetX MNXR15867.
- 2-Octaprenyl-6-hydroxyphenol + S-Adenosyl-L-methionine → 2-Octaprenyl-6-methoxyphenol + S-Adenosyl-L-homocysteine + H+ in the cytosol. 2-octaprenyl-6-hydroxyphenol methylase (EC 2.1.1.222, 2.1.1.64), no gene assigned. MetaNetX MNXR3953.
- 2-Octaprenyl-6-methoxyphenol + O2 → 2-Octaprenyl-6-methoxy-1,4-benzoquinone + H2O in the cytosol. 2-octaprenyl-6-methoxyphenol hydroxylase (EC 1.14.13.-), encoded by g.239717.CDS.2874. MetaNetX MNXR80794.
- chorismate ⇌ Isochorismate in the cytosol. isochorismate synthase (EC 5.4.99.6), encoded by g.239717.CDS.3615. MetaNetX MNXR3070.
- Isochorismate + Succinic semialdehyde → 2-Succinyl-6-hydroxy-2,4-cyclohexadiene-1-carboxylate + Pyruvate in the cytosol. 2-succinyl-6-hydroxy-2,4-cyclohexadiene-1-carboxylate synthase (EC 4.2.99.20), no gene assigned. MetaNetX MNXR4834.
- 2-Succinyl-6-hydroxy-2,4-cyclohexadiene-1-carboxylate → H2O + o-Succinylbenzoate in the cytosol. O-succinylbenzoate-CoA synthase (EC 4.2.1.-), no gene assigned. MetaNetX MNXR4945.
- ATP + CoA + o-Succinylbenzoate → AMP + Diphosphate + O-Succinylbenzoyl-CoA in the cytosol. o-succinylbenzoate-CoA ligase (EC 6.2.1.26), no gene assigned. MetaNetX MNXR4944.
- O-Succinylbenzoyl-CoA → CoA + 1,4-Dihydroxy-2-naphthoate in the cytosol. naphthoate synthase (EC 4.1.3.36), encoded by g.239717.CDS.1766 or g.239717.CDS.1396. MetaNetX MNXR3857.
- 1,4-Dihydroxy-2-naphthoate + H+ + all-trans-Octaprenyl diphosphate → 2-Demethylmenaquinol 8 + CO2 + Diphosphate in the cytosol. 1,4-dihydroxy-2-naphthoate octaprenyltransferase (EC 2.5.1.74), no gene assigned. MetaNetX MNXR55224.